# Multi-process regulation > phosphatidylinositol and inositol phosphate system > biosynthesis > phosphatidylinositol kinase activities > phosphatidylinositol 3,5-bisphosphate biosynthesis scaffold protein (VAC14)

Organism: Oryza alta
Source: MapMan bin assignment (PLAZA 5.0)

Genes assigned to this bin (2):
- GWHGAZTO001253
- GWHGAZTO022851

Identifier: 27.5.1.4.5
Parent bin: Multi-process regulation > phosphatidylinositol and inositol phosphate system > biosynthesis > phosphatidylinositol kinase activities
